Solute transport > carrier-mediated transport > BART superfamily > AEC family > auxin efflux transporter (PIN)
Quercus lobata, MapMan bin assignment (PLAZA 5.0)

Identifier: 24.2.5.2.1
Parent bin: Solute transport > carrier-mediated transport > BART superfamily > AEC family

Genes assigned to this bin (10):
- EIR1 (Auxin efflux carrier family protein)
- LOC115953231 (probable auxin efflux carrier component 1b)
- LOC115968358 (auxin efflux carrier component 2-like)
- LOC115985386 (auxin efflux carrier component 2-like)
- PIN1 (Auxin efflux carrier family protein)
- PIN4 (Auxin efflux carrier family protein)
- PIN5 (Auxin efflux carrier family protein)
- PIN6 (Auxin efflux carrier family protein)
- PIN8 (Auxin efflux carrier family protein)
- QL02p064750
